Protein biosynthesis > ribosome biogenesis > large ribosomal subunit (LSU) > LSU proteome > component uL13
Marchantia polymorpha, MapMan bin assignment (MapMan store resource 538)

Identifier: 17.1.2.1.12
Parent bin: Protein biosynthesis > ribosome biogenesis > large ribosomal subunit (LSU) > LSU proteome

Genes assigned to this bin (2):
- mapoly0015s0154
- mapoly0054s0044
